Purine synthesis in Gabonia massiliensis DSM 100571
Subsystem of AGORA2 Gabonia massiliensis DSM 100571, a genome-scale metabolic model of Gabonia massiliensis DSM 100571, version 2.01. It holds 12 reactions and 11 genes.
Reactions are grouped by the subsystem they have in other AGORA2 strains.

1. adenylsuccinate lyase (ADSL1r), EC 4.3.2.2
   N6-(1,2-Dicarboxyethyl)-AMP ⇌ AMP + Fumarate  (cytoplasm)
   Genes: BN2628_RS01020 or BN2628_RS01020

2. adenylosuccinate lyase (ADSL2r), EC 4.3.2.2
   (S)-2-[5-Amino-1-(5-phospho-D-ribosyl)imidazole-4-carboxamido]succinate ⇌ 5-Amino-1-(5-Phospho-D-ribosyl)imidazole-4-carboxamide + Fumarate  (cytoplasm)
   Genes: BN2628_RS01020

3. Phosphoribosylaminoimidazolecarboxamide Formyltransferase (AICART), EC 2.1.2.3
   10-Formyltetrahydrofolate + 5-Amino-1-(5-Phospho-D-ribosyl)imidazole-4-carboxamide ⇌ 5-Formamido-1-(5-phospho-D-ribosyl)imidazole-4-carboxamide + 5,6,7,8-Tetrahydrofolate  (cytoplasm)
   Genes: BN2628_RS15810

4. IMP Cyclohydrolase (IMPC), EC 2.1.2.3, 3.5.4.10
   H2O + IMP ⇌ 5-Formamido-1-(5-phospho-D-ribosyl)imidazole-4-carboxamide  (cytoplasm)
   Genes: BN2628_RS15810

5. 1-(5-Phosphoribosyl)-5-amino-4-imidazolecarboxamide:pyrophosphate phosphoribosyltransferase (AICAMPRT)
   5-Amino-4-imidazolecarboxyamide + 5-Phospho-alpha-D-ribose 1-diphosphate → 5-Amino-1-(5-Phospho-D-ribosyl)imidazole-4-carboxamide + H+ + Diphosphate  (cytoplasm)
   Genes: BN2628_RS11115

6. phosphoribosylaminoimidazole carboxylase (mutase rxn) (AIRC3), EC 5.4.99.18
   5-amino-1-(5-phospho-D-ribosyl)imidazole-4-carboxylate ⇌ 5-phosphoribosyl-5-carboxyaminoimidazole  (cytoplasm)
   Genes: BN2628_RS11785

7. Glutamine Phosphoribosyldiphosphate Amidotransferase (GLUPRT), EC 2.4.2.14
   L-glutamine + H2O + 5-Phospho-alpha-D-ribose 1-diphosphate → L-glutamate + Diphosphate + 5-Phospho-beta-D-ribosylamine  (cytoplasm)
   Genes: BN2628_RS06930 or BN2628_RS02985

8. phosphoribosylglycinamide synthetase (PRAGS), EC 6.3.4.13
   ATP + Glycine + 5-Phospho-beta-D-ribosylamine → ADP + N1-(5-Phospho-D-ribosyl)glycinamide + H+ + phosphate  (cytoplasm)
   Genes: BN2628_RS10920

9. phosphoribosylglycinamide formyltransferase, irreversible (GARFTi), EC 2.1.2.2
   10-Formyltetrahydrofolate + N1-(5-Phospho-D-ribosyl)glycinamide → N2-Formyl-N1-(5-phospho-D-ribosyl)glycinamide + H+ + 5,6,7,8-Tetrahydrofolate  (cytoplasm)
   Genes: BN2628_RS11620

10. Phosphoribosylformylglycinamidine Synthase (PRFGS), EC 6.3.5.3
   ATP + N2-Formyl-N1-(5-phospho-D-ribosyl)glycinamide + L-glutamine + H2O → ADP + 2-(Formamido)-N1-(5-phospho-D-ribosyl)acetamidine + L-glutamate + H+ + phosphate  (cytoplasm)
   Genes: BN2628_RS06925 and BN2628_RS06925

11. GAR transformylase-T (GART), EC 2.1.2.-
   ATP + Formate + N1-(5-Phospho-D-ribosyl)glycinamide → ADP + N2-Formyl-N1-(5-phospho-D-ribosyl)glycinamide + H+ + phosphate  (cytoplasm)
   Genes: BN2628_RS00200

12. phosphoribosylaminoimidazolesuccinocarboxamide synthase (PRASCSi), EC 6.3.2.6
   5-amino-1-(5-phospho-D-ribosyl)imidazole-4-carboxylate + L-aspartate + ATP → (S)-2-[5-Amino-1-(5-phospho-D-ribosyl)imidazole-4-carboxamido]succinate + ADP + H+ + phosphate  (cytoplasm)
   Genes: BN2628_RS06725

Genes: BN2628_RS01020, BN2628_RS11115, BN2628_RS15810, BN2628_RS11785, BN2628_RS11620, BN2628_RS00200, BN2628_RS06930, BN2628_RS02985, BN2628_RS10920, BN2628_RS06725, BN2628_RS06925